Heme O biosynthesis in Novosphingobium ginsenosidimutans

Class: Porphyrin-containing compound metabolism. Proteins placed by automatic annotation (unreviewed entries).

Sub-pathway: heme O from protoheme
Step 1 of 1: heme o synthase (EC 2.5.1.141). Genes: ctaB (FRF71_02450, A0A5B8S2Y0)
  heme b + (2E,6E)-farnesyl diphosphate + H2O = Fe(II)-heme o + diphosphate [RHEA:28070]
